Glycine biosynthesis in Enterovibrio coralii

Class: Amino-acid biosynthesis. Proteins placed by automatic annotation (unreviewed entries).

Sub-pathway: glycine from L-serine
Step 1 of 1: glycine hydroxymethyltransferase (EC 2.1.2.1). Genes: glyA (ATN88_12860, A0A135I2V9)
  (6R)-5,10-methylene-5,6,7,8-tetrahydrofolate + glycine + H2O = (6S)-5,6,7,8-tetrahydrofolate + L-serine [RHEA:15481]
